Dopamine biosynthesis in Colius striatus

Class: Catecholamine biosynthesis. Proteins placed by automatic annotation (unreviewed entries).

Other members. Genes: N325_11722 (A0A091K3V0)
